Methane metabolism - Parageobacillus sp. KH3-4
KEGG pathway parg00680
Organism: Parageobacillus sp. KH3-4 (Prokaryotes > Bacteria > Bacilli > Parageobacillus)
Projected from a reference pathway through KEGG orthologs, so not all of it need apply to this organism.
Class: Metabolism > Energy metabolism

Methane is metabolized principally by methanotrophs and methanogens in the global carbon cycle. Methanotrophs consume methane as the only source of carbon, while methanogens produce methane as a metabolic byproduct. Methylotrophs, which are microorganisms that can obtain energy for growth by oxidizing one-carbon compounds, such as methanol and methane, are situated between methanotrophs and methanogens. Methanogens can obtain energy for growth by converting a limited number of substrates to methane under anaerobic conditions. Three types of methanogenic pathways are known: CO2 to methane, methanol to methane, and acetate to methane. Methanogens use 2-mercaptoethanesulfonate (CoM; coenzyme M) as the terminal methyl carrier in methanogenesis and have four enzymes for CoM biosynthesis. Coenzyme B-Coenzyme M heterodisulfide reductase (Hdr), requiring for the final reaction steps of methanogenic pathway, is divided into two types: cytoplasmic HdrABC in most methanogens and membrane-bound HdrED in Methanosarcina species. In methanotrophs and methyltrophs methane is oxidized to form formaldehyde, which is at the diverging point for further oxidation to CO2 for energy source and assimilation for biosynthesis. There are three pathways that convert formaldehyde to C2 or C3 compounds: serine pathway, ribulose monophosphate pathway, and xylulose monophosphate pathway. The first two pathways are found in prokaryotes and the third is found in yeast. As a special case of methylotrophs, various amines can be used as carbon sources in trimethylamine metabolism.

[Formaldehyde assimilation, ribulose monophosphate pathway (module M00345, complete in this genome)]
Step 1: D-Ribulose 5-phosphate + Formaldehyde <=> D-arabino-Hex-3-ulose 6-phosphate (R05338, EC 4.1.2.43). Catalysed by 3-hexulose-6-phosphate synthase: hxlA (PspKH34_30140).
Step 2: D-arabino-Hex-3-ulose 6-phosphate <=> D-Fructose 6-phosphate (R05339, EC 5.3.1.27). Catalysed by 6-phospho-3-hexuloisomerase: hxlB (PspKH34_30150).
Step 3: D-Fructose 6-phosphate => D-Fructose 1,6-bisphosphate. ATP + D-Fructose 6-phosphate <=> ADP + D-Fructose 1,6-bisphosphate (R00756, EC 2.7.1.11). Catalysed by 6-phosphofructokinase 1: pfkA_1 (PspKH34_07340).
Step 4: D-Fructose 1,6-bisphosphate <=> D-Glyceraldehyde 3-phosphate. D-Fructose 1,6-bisphosphate <=> Glycerone phosphate + D-Glyceraldehyde 3-phosphate (R01068, EC 4.1.2.13). Catalysed by fructose-bisphosphate aldolase, class II: PspKH34_20840, PspKH34_36990.

[Serine biosynthesis, glycerate-3P => serine (module M00020, partly present)]
Step 1: 3-Phospho-D-glycerate => 3-Phosphonooxypyruvate. 3-Phospho-D-glycerate + NAD+ <=> 3-Phosphonooxypyruvate + NADH + H+ (R01513, EC 1.1.1.95). Catalysed by D-3-phosphoglycerate dehydrogenase / 2-oxoglutarate reductase: serA (PspKH34_12550), PspKH34_22090.
Step 2: 3-Phosphonooxypyruvate => O-Phospho-L-serine. O-Phospho-L-serine + 2-Oxoglutarate <=> 3-Phosphonooxypyruvate + L-Glutamate (R04173, EC 2.6.1.52). Catalysed by phosphoserine aminotransferase: serC (PspKH34_30880).
Step 3: O-Phospho-L-serine => L-Serine. Reaction R00582. No gene is listed for this step.

[Further reactions]
Glycine => L-Serine. 5,10-Methylenetetrahydrofolate + Glycine + H2O <=> Tetrahydrofolate + L-Serine (R00945, EC 2.1.2.1). Catalysed by glycine hydroxymethyltransferase: glyA (PspKH34_36770).
2-Phospho-D-glycerate <=> Phosphoenolpyruvate. 2-Phospho-D-glycerate <=> Phosphoenolpyruvate + H2O (R00658, EC 4.2.1.11). Catalysed by enolase 1/2/3: eno (PspKH34_04110).
Oxaloacetate => (S)-Malate. (S)-Malate + NAD+ <=> Oxaloacetate + NADH + H+ (R00342, EC 1.1.1.37). Catalysed by malate dehydrogenase: mdh (PspKH34_07410).
Acetate <=> Acetyl phosphate. ATP + Acetate <=> ADP + Acetyl phosphate (R00315, EC 2.7.2.1). Catalysed by acetate kinase: ackA (PspKH34_07150).
Acetyl phosphate <=> Acetyl-CoA. Acetyl-CoA + Orthophosphate <=> CoA + Acetyl phosphate (R00230, EC 2.3.1.8). Catalysed by phosphate acetyltransferase: pta (PspKH34_37270).
Acetate <=> Acetyl-CoA. ATP + Acetate + CoA <=> AMP + Diphosphate + Acetyl-CoA (R00235, EC 6.2.1.1). Catalysed by acetyl-CoA synthetase: PspKH34_06960, acsA (PspKH34_07070).
(2R)-O-Phospho-3-sulfolactate => (2R)-3-Sulfolactate. (2R)-O-Phospho-3-sulfolactate + H2O <=> (2R)-3-Sulfolactate + Orthophosphate (R05789, EC 3.1.3.71). Catalysed by 2-phosphosulfolactate phosphatase: comB (PspKH34_27860).
(2R)-3-Sulfolactate => 3-Sulfopyruvate. (2R)-3-Sulfolactate + NAD+ <=> 3-Sulfopyruvate + NADH + H+ (R07136, EC 1.1.1.37). Catalysed by malate dehydrogenase: mdh.
D-Fructose 1,6-bisphosphate => D-Fructose 6-phosphate. D-Fructose 1,6-bisphosphate + H2O <=> D-Fructose 6-phosphate + Orthophosphate (R00762, EC 3.1.3.11). Catalysed by fructose-1,6-bisphosphatase II: PspKH34_36960.
L-Serine => 5,10-Methylenetetrahydromethanopterin. L-Serine + 5,6,7,8-Tetrahydromethanopterin <=> 5,10-Methylenetetrahydromethanopterin + Glycine + H2O (R09099, EC 2.1.2.1). Catalysed by glycine hydroxymethyltransferase: glyA.
2-Phospho-D-glycerate <=> 3-Phospho-D-glycerate (R01518, EC 5.4.2.12). Catalysed by 2,3-bisphosphoglycerate-independent phosphoglycerate mutase: gpmI (PspKH34_04100).
Formate => CO2. Formate + NAD+ <=> H+ + CO2 + NADH (R00519, EC 1.17.1.9). Catalysed by formate dehydrogenase major subunit: fdhF (PspKH34_32850).

[Compounds on the reference map, across all species]
CO2; Pyruvate; Acetyl-CoA; Acetate; Oxaloacetate; Glycine; Glyoxylate; Formate; L-Serine; Formaldehyde; Phosphoenolpyruvate; L-Tyrosine; D-Fructose 6-phosphate; Tetrahydrofolate; Glycerone phosphate; D-Glyceraldehyde 3-phosphate; Methanol; 5,10-Methylenetetrahydrofolate; (S)-Malate; Hydroxypyruvate; Glycerone; 3-Phospho-D-glycerate; D-Ribulose 5-phosphate; Methylamine; Acetyl phosphate; D-Xylulose 5-phosphate; CO; D-Glycerate; 2-Oxoadipate; D-Fructose 1,6-bisphosphate; Tyramine; Dimethylamine; Trimethylamine; Sulfoacetaldehyde; 2-Phospho-D-glycerate; Methanofuran; Coenzyme F420; Formylmethanofuran; O-Phospho-L-serine; S-Formylglutathione; N-Methyl-L-glutamate; Reduced coenzyme F420; Trimethylamine N-oxide; 5,6,7,8-Tetrahydromethanopterin; 5-Formyl-5,6,7,8-tetrahydromethanopterin; Methane; 3-Phosphonooxypyruvate; Coenzyme M; 2-(Methylthio)ethanesulfonate; 5,10-Methenyltetrahydromethanopterin; L-Malyl-CoA; 5,10-Methylenetetrahydromethanopterin; 5-Methyl-5,6,7,8-tetrahydromethanopterin; Coenzyme B; 5-Amino-6-(1-D-ribitylamino)uracil; Coenzyme M 7-mercaptoheptanoylthreonine-phosphate heterodisulfide; 3-Sulfopyruvate; D-arabino-Hex-3-ulose 6-phosphate; (2R)-O-Phospho-3-sulfolactate; (2R)-3-Sulfolactate; S-(Hydroxymethyl)glutathione; (R)-(Homo)2-citrate; 2-Oxopimelate; 2-Oxosuberate; 7-Oxoheptanoic acid; 7-Mercaptoheptanoic acid; 7-Mercaptoheptanoylthreonine; (-)-threo-Iso(homo)2-citrate; (R)-(Homo)3-citrate; (-)-threo-Iso(homo)3-citrate; 5-Methyl-H4SPT; Tetrahydrosarcinapterin; Coenzyme F420-3; Coenzyme F420-1; Coenzyme F420-0; 7,8-Didemethyl-8-hydroxy-5-deazariboflavin; (2S)-Lactyl-2-diphospho-5'-guanosine; (2S)-2-Phospholactate; cis-(Homo)2-aconitate; cis-(Homo)3-aconitate; gamma-Glutamyltyramine; (5-Formylfuran-3-yl)methyl phosphate; [5-(Aminomethyl)furan-3-yl]methyl phosphate; [5-(Aminomethyl)furan-3-yl]methyl diphosphate; (4-{4-[2-(gamma-L-Glutamylamino)ethyl]phenoxymethyl}furan-2-yl)methanamine; 5-Amino-5-(4-hydroxybenzyl)-6-(D-ribitylimino)-5,6-dihydrouracil; Dehydro coenzyme F420-0; Enolpyruvoyl-2-diphospho-5'-guanosine

[Modules complete in this genome]
Formaldehyde assimilation, ribulose monophosphate pathway (M00345)

[Related pathways]
Glycolysis / Gluconeogenesis; Pentose phosphate pathway; Glycine, serine and threonine metabolism; Lysine biosynthesis; Glyoxylate and dicarboxylate metabolism; Other carbon fixation pathways; Riboflavin metabolism; Folate biosynthesis; Nitrogen metabolism; Sulfur metabolism
